L-lysine biosynthesis via DAP pathway in Helicobacter aurati

Class: Amino-acid biosynthesis. Proteins placed by automatic annotation (unreviewed entries).

Sub-pathway: (S)-tetrahydrodipicolinate from L-aspartate
Step 1 of 4: aspartate kinase (EC 2.7.2.4). Genes: CQA66_01740 (A0A3D8J7E2)
  L-aspartate + ATP = 4-phospho-L-aspartate + ADP [RHEA:23776]
Step 2 of 4: aspartate-semialdehyde dehydrogenase (EC 1.2.1.11). Genes: asd (CQA66_04850, A0A3D8J4M9)
  L-aspartate 4-semialdehyde + phosphate + NADP(+) = 4-phospho-L-aspartate + NADPH + H(+) [RHEA:24284]
Step 3 of 4: 4-hydroxy-tetrahydrodipicolinate synthase (EC 4.3.3.7). Genes: dapA (CQA66_06595, A0A3D8J2A4)
  L-aspartate 4-semialdehyde + pyruvate = (2S,4S)-4-hydroxy-2,3,4,5-tetrahydrodipicolinate + H2O + H(+) [RHEA:34171]
Step 4 of 4: 4-hydroxy-tetrahydrodipicolinate reductase (EC 1.17.1.8). Genes: dapB (CQA66_03580, A0A3D8J5F1)
  (S)-2,3,4,5-tetrahydrodipicolinate + NAD(+) + H2O = (2S,4S)-4-hydroxy-2,3,4,5-tetrahydrodipicolinate + NADH + H(+) [RHEA:35323]
  (S)-2,3,4,5-tetrahydrodipicolinate + NADP(+) + H2O = (2S,4S)-4-hydroxy-2,3,4,5-tetrahydrodipicolinate + NADPH + H(+) [RHEA:35331]

Sub-pathway: LL-2,6-diaminopimelate from (S)-tetrahydrodipicolinate (succinylase route)
Step 3 of 3: succinyl-diaminopimelate desuccinylase (EC 3.5.1.18). Genes: CQA66_02835 (A0A3D8J7N6)
  N-succinyl-(2S,6S)-2,6-diaminopimelate + H2O = (2S,6S)-2,6-diaminopimelate + succinate [RHEA:22608]

Sub-pathway: DL-2,6-diaminopimelate from LL-2,6-diaminopimelate
Step 1 of 1: diaminopimelate epimerase (EC 5.1.1.7). Genes: dapF (CQA66_02770, A0A3D8J7A4)
  (2S,6S)-2,6-diaminopimelate = meso-2,6-diaminopimelate [RHEA:15393]

Sub-pathway: L-lysine from DL-2,6-diaminopimelate
Step 1 of 1: diaminopimelate decarboxylase (EC 4.1.1.20). Genes: lysA (CQA66_04860, A0A3D8J5G9)
  meso-2,6-diaminopimelate + H(+) = L-lysine + CO2 [RHEA:15101]

Not placed at a step:
Other members. Genes: CQA66_06115 (A0A3D8J366)
